Organism: Homo sapiens

Components:
- NAIF1 (Nuclear apoptosis-inducing factor 1, UniProt Q69YI7)
- HARBI1 (Putative nuclease HARBI1, UniProt Q96MB7)

hu.MAP: huMAP3_04895.1
Evidence: machine learning method evidence used in automatic assertion (ECO:0008004)

Complex: Predicted complex HARBI1-NAIF1
Complex Portal accession: CPX-23560